Organism: Priestia megaterium NBRC 15308 = ATCC 14581. Proteins placed by automatic annotation (unreviewed entries).

Member: glucose-1-phosphate adenylyltransferase (EC 2.7.7.27). Genes: glgC (BG04_1887, A0A0B6AX99)
  alpha-D-glucose 1-phosphate + ATP + H(+) = ADP-alpha-D-glucose + diphosphate [RHEA:12120]
Member: starch synthase (EC 2.4.1.21). Genes: glgA (BG04_1885, A0A0B6AX01)
  [(1->4)-alpha-D-glucosyl](n) + ADP-alpha-D-glucose = [(1->4)-alpha-D-glucosyl](n+1) + ADP + H(+) [RHEA:18189]
Other members. Genes: glgB (BG04_1888, A0A0B6AJ47)

Pathway: glycogen biosynthesis (glycan biosynthesis) in Priestia megaterium NBRC 15308 = ATCC 14581.
